Organism: Arabidopsis halleri
Source: AhalleriCyc enzyme list, placed on PMN pathways by enzyme name (computationally predicted pathway/genome database)

Reaction steps:
1. a tetrahydrofolate + n-1 H2O => 5,6,7,8-tetrahydrofolate + n-1 L-glutamate (EC 3.4.19.9)
   enzyme: Folatepolyglutamate(n), encoded by Ah2G31140, Ah2G31160, Ah2G31170

Genes (3): Ah2G31140, Ah2G31160, Ah2G31170

This is the pathway glutamate removal from folates

Identifier: PWY-2161B
Pathway class: Folate Biosynthesis
Evidence in the reference record: computational

Summary (from the reference record of this pathway):
General Background Folates are required in a variety of reactions (known as one-carbon metabolism) in both bacterial and mammalian tissues, where they act as carriers of one-carbon units in various oxidation states. These one-carbon units are utilized in the biosynthesis of various cellular components, including glycine, methionine, formylmethionine, thymidylate, pantothenate and purine nucleotides. During folate biosynthesis the enzyme EC 6.3.2.12, dihydrofolate synthase, adds an L-glutamate residue to 7,8-dihydropteroate, resulting in 7,8-dihydrofolate monoglutamate, also known as H2PteGlu1. This molecule in turn is reduced by dihydrofolate reductase to tetrahydropteroyl mono-L-glutamate (tetrahydrofolate, H4PteGlu1, or THF) (see superpathway of tetrahydrofolate biosynthesis and salvage). THF can then be converted to several other folate molecules [PMID 11501996] (see folate transformations I). However, most folate molecules are further modified in cells by successive additions of L-glutamate residues, forming folate polyglutamates (or folylpoly-γ-glutamates) (see folate polyglutamylation). Most of the glutamate residues are added by γ-carboxy-linked polyglutamylation via an amide linkage to the γ-carboxylate group of the folate or folate derivative. Since these isopeptide bonds are different from the more common α-carboxyl-linked amide bonds, they are not hydrolyzed by most peptidases or proteases. About This Pathway As vertebrates are not able to synthesize folate in vivo, they are absolutely dependent on nutritional sources, making folate a vitamin. Food folates exist mainly as the polyglutamylated forms N5-methyl-tetrahydrofolate (N5-methyl-H4PteGlun) and N10-formyl-tetrahydrofolate (N10-formyl-H4PteGlun) [PMID 405403]. In animals, during the absorption of food folates, which are usually polyglutamylated, the folate derivatives are hydrolyzed to a mono-glutamate level prior to transport by the enzyme EC 3.4.19.9, γ-glutamyl hydrolase. The monoglutamylated forms are then metabolized within the enterocyte into N5-methyl-tetrahydropteroyl mono-L-glutamate. This monoglutamyl folate coenzyme is the plasma form of the vitamin [PMID 13906633, 2736319], and is transported to peripheral tissues where it is demethylated by the vitamin B12-dependent EC 2.1.1.13, methionine synthase, to monoglutamyl tetrahydrofolate (H4PteGlu1). γ-Glutamyl hydrolases were characterized from multiple sources, and exhibit either endo- or exopeptidase activity, depending on the organism and tissue of origin [PMID 6547136]. In mammals they are often lysosomal with an acidic pH optimum [PMID 2174100]. The enzyme is often sulfhydryl and zinc dependent [PMID 2867095, 2341911], may be heavily glycosylated [PMID 1150668, 8343522], and has molecular mass between 50 and 150 kDa.
